Protein modification > phosphorylation > TKL protein kinase superfamily > protein kinase (Extensin)
Lolium perenne, MapMan bin assignment (PLAZA 5.0)

Identifier: 18.4.1.18
Parent bin: Protein modification > phosphorylation > TKL protein kinase superfamily

Genes assigned to this bin (6):
- V3.Lp_chr3_0G8280
- V3.Lp_chr4_0G3772
- V3.Lp_chr3_0G15712
- V3.Lp_chr6_0G19624
- V3.Lp_chr1_0G5494
- V3.Lp_chr3_0G9826
